# Coenzyme metabolism > chlorophyll metabolism > chlorophyll biosynthesis > magnesium-chelatase complex

Organism: Hordeum vulgare
Source: MapMan bin assignment (PLAZA 5.0)

Coenzyme metabolism > chlorophyll metabolism > chlorophyll biosynthesis > magnesium-chelatase complex > component CHLD (1):
Horvu_MOREX_5H01G659200

Coenzyme metabolism > chlorophyll metabolism > chlorophyll biosynthesis > magnesium-chelatase complex > component CHLH (1):
- Horvu_MOREX_2H01G155500

Coenzyme metabolism > chlorophyll metabolism > chlorophyll biosynthesis > magnesium-chelatase complex > component CHLI (1):
- Horvu_MOREX_7H01G648800

Coenzyme metabolism > chlorophyll metabolism > chlorophyll biosynthesis > magnesium-chelatase complex > accessory component GUN4 (1):
Horvu_MOREX_4H01G091000

Identifier: 7.13.1.1
Parent bin: Coenzyme metabolism > chlorophyll metabolism > chlorophyll biosynthesis
Child terms with annotated genes: Coenzyme metabolism > chlorophyll metabolism > chlorophyll biosynthesis > magnesium-chelatase complex > component CHLD (1); Coenzyme metabolism > chlorophyll metabolism > chlorophyll biosynthesis > magnesium-chelatase complex > component CHLH (1); Coenzyme metabolism > chlorophyll metabolism > chlorophyll biosynthesis > magnesium-chelatase complex > component CHLI (1); Coenzyme metabolism > chlorophyll metabolism > chlorophyll biosynthesis > magnesium-chelatase complex > accessory component GUN4 (1)
